MapMan bin: Protein modification > phosphorylation > protein aspartate phosphatase superfamily > phosphatase (EYA)
Species: Sorghum bicolor
Database: MapMan bin assignment (PLAZA 5.0)
Identifier: 18.4.26.2
Parent bin: Protein modification > phosphorylation > protein aspartate phosphatase superfamily

Genes assigned to this bin (1):
- LOC8068174 (eyes absent homolog 4)
